One subsystem of EMBL GEMs Janibacter corallicola NBRC 107790, a genome-scale metabolic model of Janibacter corallicola NBRC 107790: 4 reactions and 9 genes.
The model file names no subsystems; reactions are grouped by the subsystem or pathway that their identifiers have in BiGG, VMH, KEGG or MetaCyc, so a group may be only a fragment of its pathway.

1. Inositol 2-dehydrogenase, EC 1.1.1.18
   Myo-Inositol + Nicotinamide adenine dinucleotide => H+ + Nicotinamide adenine dinucleotide - reduced + 2-Inosose  (cytosol)
   Genes: WP_068249216.1 or WP_068252303.1 or WP_084342504.1

2. 3-oxoacid CoA-transferase (Succinyl-CoA: acetoacetate), EC 2.8.3.5
   Acetoacetate + Succinyl-CoA => Acetoacetyl-CoA + Succinate  (cytosol)
   Genes: WP_068253718.1 or (WP_068253718.1 and WP_068253720.1)

3. Fumarate reductase / succinate dehydrogenase (irreversible) (periplasmic, membrane potential dissipating)
   Menaquinone 8 [cytosol] + Succinate [cytosol] + 2 H+ [periplasm] => Fumarate [cytosol] + 2 H+ [cytosol] + Menaquinol 8 [cytosol]
   Genes: WP_068255037.1 and WP_068257245.1 and WP_068257247.1

4. Pyruvate,phosphate dikinase., EC 2.7.9.1
   ATP + Phosphate + Pyruvate => AMP + H+ + Phosphoenolpyruvate + Diphosphate  (cytosol)
   Genes: WP_068255357.1

Genes: WP_068255037.1, WP_068257245.1, WP_068257247.1, WP_068249216.1, WP_068252303.1, WP_084342504.1, WP_068253718.1, WP_068253720.1, WP_068255357.1

Subsystem: Central Metabolism